A KEGG organism pathway
Organism: Utexia brackfieldae (Prokaryotes > Bacteria > other Gammaproteobacteria > Utexia)
Derived from the reference map by orthology, which does not show that the pathway is active here.
Only part of this genome's gene assignments is listed here.

[Reactions]
  UDP-N-acetyl-alpha-D-glucosamine => UDP-N-acetyl-3-(1-carboxyvinyl)-D-glucosamine. Phosphoenolpyruvate + UDP-N-acetyl-alpha-D-glucosamine <=> UDP-N-acetyl-3-(1-carboxyvinyl)-D-glucosamine + Orthophosphate (R00660, EC 2.5.1.7). Catalysed by UDP-N-acetylglucosamine 1-carboxyvinyltransferase: murA (RHO15_10365).
  UDP-N-acetyl-3-(1-carboxyvinyl)-D-glucosamine => UDP-N-acetylmuramate. UDP-N-acetylmuramate + NAD+ <=> UDP-N-acetyl-3-(1-carboxyvinyl)-D-glucosamine + NADH + H+ (R03191, EC 1.3.1.98). Catalysed by UDP-N-acetylmuramate dehydrogenase: murB (RHO15_04110).
  UDP-N-acetylmuramate => UDP-N-acetylmuramoyl-L-alanine. ATP + UDP-N-acetylmuramate + L-Alanine <=> ADP + Orthophosphate + UDP-N-acetylmuramoyl-L-alanine (R03193, EC 6.3.2.8). Catalysed by UDP-N-acetylmuramate--alanine ligase: murC (RHO15_04190).
  UDP-N-acetylmuramoyl-L-alanine => UDP-N-acetylmuramoyl-L-alanyl-D-glutamate. ATP + UDP-N-acetylmuramoyl-L-alanine + D-Glutamate <=> ADP + Orthophosphate + UDP-N-acetylmuramoyl-L-alanyl-D-glutamate (R02783, EC 6.3.2.9). Catalysed by UDP-N-acetylmuramoylalanine--D-glutamate ligase: murD (RHO15_04175).
  UDP-N-acetylmuramoyl-L-alanyl-gamma-D-glutamyl-L-lysine + D-Alanyl-D-alanine => UDPMurNAc(oyl-L-Ala-D-gamma-Glu-L-Lys-D-Ala-D-Ala). ATP + UDP-N-acetylmuramoyl-L-alanyl-gamma-D-glutamyl-L-lysine + D-Alanyl-D-alanine <=> ADP + Orthophosphate + UDPMurNAc(oyl-L-Ala-D-gamma-Glu-L-Lys-D-Ala-D-Ala) (R04573, EC 6.3.2.10). Catalysed by UDP-N-acetylmuramoyl-tripeptide--D-alanyl-D-alanine ligase: murF (RHO15_04165).
  UDPMurNAc(oyl-L-Ala-D-gamma-Glu-L-Lys-D-Ala-D-Ala) + di-trans,poly-cis-Undecaprenyl phosphate => MurAc(oyl-L-Ala-D-gamma-Glu-L-Lys-D-Ala-D-Ala)-diphospho-undecaprenol. UDPMurNAc(oyl-L-Ala-D-gamma-Glu-L-Lys-D-Ala-D-Ala) + di-trans,poly-cis-Undecaprenyl phosphate <=> UMP + MurAc(oyl-L-Ala-D-gamma-Glu-L-Lys-D-Ala-D-Ala)-diphospho-undecaprenol (R05629, EC 2.7.8.13). Catalysed by phospho-N-acetylmuramoyl-pentapeptide-transferase: mraY (RHO15_04170).
  MurAc(oyl-L-Ala-D-gamma-Glu-L-Lys-D-Ala-D-Ala)-diphospho-undecaprenol => Undecaprenyl-diphospho-N-acetylmuramoyl-(N-acetylglucosamine)-L-alanyl-gamma-D-glutamyl-L-lysyl-D-alanyl-D-alanine. MurAc(oyl-L-Ala-D-gamma-Glu-L-Lys-D-Ala-D-Ala)-diphospho-undecaprenol + UDP-N-acetyl-alpha-D-glucosamine <=> Undecaprenyl-diphospho-N-acetylmuramoyl-(N-acetylglucosamine)-L-alanyl-gamma-D-glutamyl-L-lysyl-D-alanyl-D-alanine + UDP (R05662, EC 2.4.1.227). Catalysed by UDP-N-acetylglucosamine--N-acetylmuramyl-(pentapeptide) pyrophosphoryl-undecaprenol N-acetylglucosamine transferase: murG (RHO15_04185).
  UDP-N-acetylmuramoyl-L-alanyl-D-glutamate => UDP-N-acetylmuramoyl-L-alanyl-gamma-D-glutamyl-meso-2,6-diaminopimelate. ATP + UDP-N-acetylmuramoyl-L-alanyl-D-glutamate + meso-2,6-Diaminoheptanedioate <=> ADP + Orthophosphate + UDP-N-acetylmuramoyl-L-alanyl-gamma-D-glutamyl-meso-2,6-diaminopimelate (R02788, EC 6.3.2.13). Catalysed by UDP-N-acetylmuramoyl-L-alanyl-D-glutamate--2,6-diaminopimelate ligase: murE (RHO15_04160).
  UDP-N-acetylmuramoyl-L-alanyl-gamma-D-glutamyl-meso-2,6-diaminopimelate + D-Alanyl-D-alanine => UDP-N-acetylmuramoyl-L-alanyl-D-glutamyl-6-carboxy-L-lysyl-D-alanyl-D-alanine. ATP + UDP-N-acetylmuramoyl-L-alanyl-gamma-D-glutamyl-meso-2,6-diaminopimelate + D-Alanyl-D-alanine <=> ADP + Orthophosphate + UDP-N-acetylmuramoyl-L-alanyl-D-glutamyl-6-carboxy-L-lysyl-D-alanyl-D-alanine (R04617, EC 6.3.2.10). Catalysed by UDP-N-acetylmuramoyl-tripeptide--D-alanyl-D-alanine ligase: murF.
  UDP-N-acetylmuramoyl-L-alanyl-D-glutamyl-6-carboxy-L-lysyl-D-alanyl-D-alanine + di-trans,poly-cis-Undecaprenyl phosphate => Undecaprenyl-diphospho-N-acetylmuramoyl-L-alanyl-D-glutamyl-meso-2,6-diaminopimeloyl-D-alanyl-D-alanine. UDP-N-acetylmuramoyl-L-alanyl-D-glutamyl-6-carboxy-L-lysyl-D-alanyl-D-alanine + di-trans,poly-cis-Undecaprenyl phosphate <=> UMP + Undecaprenyl-diphospho-N-acetylmuramoyl-L-alanyl-D-glutamyl-meso-2,6-diaminopimeloyl-D-alanyl-D-alanine (R05630, EC 2.7.8.13). Catalysed by phospho-N-acetylmuramoyl-pentapeptide-transferase: mraY.
  Undecaprenyl-diphospho-N-acetylmuramoyl-L-alanyl-D-glutamyl-meso-2,6-diaminopimeloyl-D-alanyl-D-alanine => Undecaprenyl-diphospho-N-acetylmuramoyl-(N-acetylglucosamine)-L-alanyl-D-glutamyl-meso-2,6-diaminopimeloyl-D-alanyl-D-alanine. Undecaprenyl-diphospho-N-acetylmuramoyl-L-alanyl-D-glutamyl-meso-2,6-diaminopimeloyl-D-alanyl-D-alanine + UDP-N-acetyl-alpha-D-glucosamine <=> Undecaprenyl-diphospho-N-acetylmuramoyl-(N-acetylglucosamine)-L-alanyl-D-glutamyl-meso-2,6-diaminopimeloyl-D-alanyl-D-alanine + UDP (R05032, EC 2.4.1.227). Catalysed by UDP-N-acetylglucosamine--N-acetylmuramyl-(pentapeptide) pyrophosphoryl-undecaprenol N-acetylglucosamine transferase: murG.
  UDP-N-acetyl-3-(1-carboxyvinyl)-D-glucosamine => UDP-N-acetylmuramate. UDP-N-acetylmuramate + NADP+ <=> UDP-N-acetyl-3-(1-carboxyvinyl)-D-glucosamine + NADPH + H+ (R03192, EC 1.3.1.98). Catalysed by UDP-N-acetylmuramate dehydrogenase: murB.
  trans,trans-Farnesyl diphosphate => di-trans,poly-cis-Undecaprenyl diphosphate. trans,trans-Farnesyl diphosphate + 8 Isopentenyl diphosphate <=> di-trans,poly-cis-Undecaprenyl diphosphate + 8 Diphosphate (R06447, EC 2.5.1.31). Catalysed by undecaprenyl diphosphate synthase: uppS (RHO15_01795).

[Other genes on the map]
  ftsI (RHO15_04155): cell division protein FtsI (penicillin-binding protein 3) [K03587; EC 3.4.16.4]
  mrcB (RHO15_09390): penicillin-binding protein 1B [K05365; EC 2.4.99.28, 3.4.16.4]
  pbpC (RHO15_04665): penicillin-binding protein 1C [K05367; EC 2.4.99.28]
  mrdA (RHO15_02380): penicillin-binding protein 2 [K05515; EC 3.4.16.4]
  mrdB (RHO15_02375): peptidoglycan glycosyltransferase [K05837; EC 2.4.99.28]

This pathway is Peptidoglycan biosynthesis - Utexia brackfieldae.
KEGG pathway ubr00550
Class: Metabolism > Glycan biosynthesis and metabolism
